Organism: Paracellulophaga baltica. Proteins placed by automatic annotation (unreviewed entries).

Sub-pathway: 1-deoxy-D-xylulose 5-phosphate from D-glyceraldehyde 3-phosphate and pyruvate
Step 1 of 1: 1-deoxy-D-xylulose-5-phosphate synthase (EC 2.2.1.7). Genes: dxs (SAMN04487992_101540, A0A1G7DH08)
  D-glyceraldehyde 3-phosphate + pyruvate + H(+) = 1-deoxy-D-xylulose 5-phosphate + CO2 [RHEA:12605]

Pathway: 1-deoxy-D-xylulose 5-phosphate biosynthesis (metabolic intermediate biosynthesis) in Paracellulophaga baltica.
